A KEGG organism pathway
Organism: Actinopolyspora erythraea (Prokaryotes > Bacteria > Actinomycetota > Actinopolyspora)
Projected from a reference pathway through KEGG orthologs, so not all of it need apply to this organism.
Only part of this genome's gene assignments is listed here.

Reactions:
L-Tyrosine <=> 3-(4-Hydroxyphenyl)pyruvate. L-Tyrosine + 2-Oxoglutarate <=> 3-(4-Hydroxyphenyl)pyruvate + L-Glutamate (R00734, EC 2.6.1.1, 2.6.1.9). Catalysed by aspartate aminotransferase: CDG81_20255; histidinol-phosphate aminotransferase: hisC (CDG81_00865).
3-(4-Hydroxyphenyl)pyruvate => Homogentisate. 3-(4-Hydroxyphenyl)pyruvate + Oxygen <=> Homogentisate + CO2 (R02521, EC 1.13.11.27). Catalysed by 4-hydroxyphenylpyruvate dioxygenase: hppD (CDG81_18480).
Homogentisate => 4-Maleylacetoacetate. Homogentisate + Oxygen <=> 4-Maleylacetoacetate (R02519, EC 1.13.11.5). Catalysed by homogentisate 1,2-dioxygenase: CDG81_00635.
3,4-Dihydroxyphenylethyleneglycol <=> 3,4-Dihydroxymandelaldehyde. 3,4-Dihydroxyphenylethyleneglycol + NAD+ <=> 3,4-Dihydroxymandelaldehyde + NADH + H+ (R04880, EC 1.1.1.1). Catalysed by alcohol dehydrogenase, propanol-preferring: CDG81_00395.

This pathway is Tyrosine metabolism - Actinopolyspora erythraea.
KEGG pathway aey00350
Class: Metabolism > Amino acid metabolism
